UMP biosynthesis II in Saccharina japonica
Subsystem of 16bestgem Saccharina japonica, a genome-scale metabolic model of Saccharina japonica. It holds 5 reactions and 9 genes.

reaction | equation | compartment | EC | gene rule | PMID
Carbon-dioxide:L-glutamine amido-ligase (ADP-forming, | 2 ATP + L-glutamine + hydrogencarbonate + H2O => L-glutamate + carbamoyl phosphate + 2 ADP + phosphate + 2 H+ | cytosol | - | (SJ13851 and SJ13852) or (SJ17851) or (SJ11195) or (SJ13852) or (SJ04236) or (SJ15949) | -
Carbamoyl-phosphate:L-aspartate carbamoyltransferase | L-aspartate + carbamoyl phosphate <=> H+ + N-carbamoyl-L-aspartate + phosphate | cytosol | - | (SJ15949) or (SJ17851) | -
(S)-Dihydroorotate amidohydrolase | (S)-dihydroorotate + H2O <=> H+ + N-carbamoyl-L-aspartate | cytosol | - | (SJ17851) or (SJ19150) or (SJ15949) | -
Orotidine-5'-phosphate:pyrophosphate phosphoribosyltransferase | orotidine 5'-phosphate + diphosphate <=> 5-phospho-α-D-ribose 1-diphosphate + orotate | cytosol | - | (SJ02815) or (SJ02816) or (SJ02815 and SJ02816) | -
Orotidine-5'-phosphate carboxy-lyase | H+ + orotidine 5'-phosphate => CO2 + UMP | cytosol | - | (SJ02815 and SJ02816) or (SJ02815) or (SJ02816) | -

Genes: SJ15949, SJ17851, SJ13851, SJ13852, SJ11195, SJ04236, SJ19150, SJ02815, SJ02816